EMBL GEMs Clostridium taeniosporum 1 k: Exchange and demand reactions
Organism: Clostridium taeniosporum 1 k
161 reactions.

Boundary reactions, extracellular space, both ways: D-Glucose; H2O; 1,4-alpha-D-glucan; 2',3'-Cyclic AMP; 2',3'-Cyclic CMP; 2',3'-Cyclic GMP; 2',3'-Cyclic UMP; Meso-2,6-Diaminoheptanedioate; H+; 2 Hydroxymethyl phenol; 2-Oxobutanoate; 2-Phosphoglycolate; L-Leucine; 3-Methylbutanoic acid; L-alanine-D-glutamate-meso-2,6-diaminoheptanedioate; L-Alanine; Chloride; 5-Methylthio-D-ribose; 6-Phospho-D-gluconate; Dextrin; Acetoacetate; Acetaldehyde; N-Acetyl-D-glucosamine; Acetate; Choline; Phosphate; Riboflavin; Adenosine; Ammonium; Adenine; L-Malate; D-Alanyl-D-alanine; D-Alanine; L-Serine; L-Threonine; L-Arginine; Cys-Gly; Maltose; Maltotriose; N-Acetyl-D-glucosamine(anhydrous)N-Acetylmuramic acid; Fe3+; Arbutin; L-Lysine; Ornithine; L-Aspartate; Potassium; L-Proline; Cellobiose; Methanol; Alpha Methyl D glucoside; Beta Methylglucoside; R R 2 3 Butanediol; Butyrate (n-C4:0); Benzoate; Calcium; 1,5-Diaminopentane; Choline sulfate; Citrate; L-Citrulline; Magnesium; Mn2+; Co2+; Zinc; Succinate; Formate; CO2; Cu2+; O2; L-Glutamate; Cytidine; Deoxyadenosine; Deoxycytidine; D-Lactate; Deoxyribose; Deoxyuridine; Ethanolamine; Ethanol; H2; D-Fructose 6-phosphate; Fe2+; Folate; D-Fructose; Fumarate; Sn-Glycero-3-phosphocholine; Sn-Glycero-3-phospho-1-inositol; Glycerophosphoserine; D-Glucose 6-phosphate; D-Galactose; Galactitol; D-Glucosamine 6-phosphate; D-Glucuronate; Glycerol 3-phosphate; Glycine betaine; Glycolate; Glycerol; Guanosine; Guanine; Hydrogen sulfide; L-Histidine; Hydroquinone; Hypoxanthine; Hexanoate (n-C6:0); Taurine; L-Isoleucine; Myo-Inositol; L-Lactate; D-Mannose 6-phosphate; D-Mannose; Two linked disacharide pentapeptide murein units (uncrosslinked, middle of chain); Two disacharide linked murein units, pentapeptide crosslinked tetrapeptide (A2pm->D-ala) (middle of chain); Two disacharide linked murein units, pentapeptide corsslinked tripeptide (A2pm->A2pm) (middle of chain); Three linked disacharide pentapeptide murein units (uncrosslinked, middle of chain); Three disacharide linked murein units (pentapeptide crosslinked tetrapeptide (A2pm->D-ala) tetrapeptide corsslinked tetrapeptide (A2pm->D-ala)) (middle of chain); Two disacharide linked murein units, tetrapeptide corsslinked tetrapeptide (A2pm->D-ala) (middle of chain); Three disacharide linked murein units (tetrapeptide crosslinked tetrapeptide (A2pm->D-ala) & tetrapeptide corsslinked tetrapeptide (A2pm->D-ala)) (middle of chain); Two linked disacharide pentapeptide and tetrapeptide murein units (uncrosslinked, middle of chain); Two linked disacharide tetrapeptide murein units (uncrosslinked, middle of chain); Two linked disacharide tetrapeptide and tripeptide murein units (uncrosslinked, middle of chain); Two linked disacharide pentapeptide and tripeptide murein units (uncrosslinked, middle of chain); Melibiose; L-Methionine; L Methionine S oxide; Molybdate; Undecaprenyl-diphospho-N-acetylmuramoyl-(N-acetylglucosamine)-L-ala-D-glu-meso-2,6-diaminopimeloyl-D-ala-D-ala; Undecaprenyl diphosphate; Nitrous oxide; Nitrogen; Nicotinate; Nitrite; Nitrate; Uridine; Undecaprenyl diphosphate galactose-rhamnose-mannose-abequose-acetyl; Propionate (n-C3:0); Putrescine; Pullulan (n=1200 repeat units, alpha-1,4 and alph-1,6 bounds); Pyruvate; Sulfate; Urate; L-Tryptophan; L-Valine; Spermidine; Urea; D-Ribose; Salicin; D-Sorbitol; Sulfite; Sulfur; Thiamin; Thymidine; Toluene.

Boundary reactions, extracellular space, both ways: Trehalose; Thiosulfate; Undecaprenyl phosphate; Uracil; Xanthine; D-Xylose.

Boundary reactions, cytosol, leaves the system: 4-Hydroxy-benzyl alcohol; Aminoacetaldehyde; Bis-molybdopterin guanine dinucleotide; 4-hydroxy-5-methyl-3(2H)-furanone; Siroheme.